Coenzyme A biosynthesis in Microvirga mediterraneensis

Class: Cofactor biosynthesis. Proteins placed by automatic annotation (unreviewed entries).

Sub-pathway: CoA from (R)-pantothenate
Step 1 of 5: pantothenate kinase (EC 2.7.1.33). Genes: coaA (H0S73_03350, A0A838BJM2)
  (R)-pantothenate + ATP = (R)-4'-phosphopantothenate + ADP + H(+) [RHEA:16373]
Step 3 of 5: phosphopantothenoylcysteine decarboxylase (EC 4.1.1.36); phosphopantothenate--cysteine ligase (CTP) (EC 6.3.2.5). Genes: coaBC (H0S73_04395, A0A838BJA8)
  N-[(R)-4-phosphopantothenoyl]-L-cysteine + H(+) = (R)-4'-phosphopantetheine + CO2 [RHEA:16793]
  (R)-4'-phosphopantothenate + L-cysteine + CTP = N-[(R)-4-phosphopantothenoyl]-L-cysteine + CMP + diphosphate + H(+) [RHEA:19397]
Step 4 of 5: pantetheine-phosphate adenylyltransferase (EC 2.7.7.3). Genes: coaD (H0S73_11780, A0A838BMP8)
  (R)-4'-phosphopantetheine + ATP + H(+) = 3'-dephospho-CoA + diphosphate [RHEA:19801]
Step 5 of 5: dephospho-CoA kinase (EC 2.7.1.24). Genes: coaE (H0S73_03555, A0A838BI21)
  3'-dephospho-CoA + ATP = ADP + CoA + H(+) [RHEA:18245]
